# Cell cycle organisation > mitosis and meiosis > meiotic recombination > DNA strand exchange > RPA presynaptic filament assembly factor complex > component RPA1

Organism: Brassica napus
Source: MapMan bin assignment (PLAZA 5.0)

Genes assigned to this bin (14):
A02p29120, A03p03540, A03p46710, A03p51740, A07p06210, A09p07190, A09p21780, C02p46200, C03p03990, C07p09270, C07p44760, C07p50260, C09p08030, C09p27880

Identifier: 13.3.5.4.4.1
Parent bin: Cell cycle organisation > mitosis and meiosis > meiotic recombination > DNA strand exchange > RPA presynaptic filament assembly factor complex
